Ubiquinone biosynthesis in Bordetella pertussis Tohama I

Class: Cofactor biosynthesis. Proteins placed by automatic annotation (unreviewed entries).

Member: 4-hydroxybenzoate polyprenyltransferase (EC 2.5.1.39). Genes: ubiA (BP3684, Q7VT68)
  all-trans-octaprenyl diphosphate + 4-hydroxybenzoate = 4-hydroxy-3-(all-trans-octaprenyl)benzoate + diphosphate [RHEA:27782]
Other members. Genes: BP3413 (Q7VTU4), BP3269 (Q7VU59), ubiK (BP2735, Q7VVD8), ubiB (BP0164, Q7W0G8), ubiJ (BP0163, Q7W0G9)
